MapMan bin: Protein biosynthesis > organelle machinery > plastidial ribosome > large ribosomal subunit proteome > component psPSRP5
Species: Malus domestica
Database: MapMan bin assignment (PLAZA 5.0)
Identifier: 17.7.2.1.32
Parent bin: Protein biosynthesis > organelle machinery > plastidial ribosome > large ribosomal subunit proteome

Genes assigned to this bin (2):
- MD02G1260500
- MD07G1060800
